Fatty acid degradation - Kroppenstedtia eburnea
KEGG pathway keb00071
Organism: Kroppenstedtia eburnea (Prokaryotes > Bacteria > Bacilli > Kroppenstedtia)
Genes are placed on KEGG's reference pathway by orthology. The organism may not use every step.
Class: Metabolism > Lipid metabolism

beta-Oxidation (module M00087, complete in this genome):
(1) Palmitoyl-CoA => trans-Hexadec-2-enoyl-CoA. Palmitoyl-CoA + FAD <=> trans-Hexadec-2-enoyl-CoA + FADH2 (R01279, EC 1.3.8.7). Catalysed by acyl-CoA dehydrogenase: GXN75_10300.
(2) trans-Hexadec-2-enoyl-CoA <=> (S)-3-Hydroxyhexadecanoyl-CoA. (S)-3-Hydroxyhexadecanoyl-CoA <=> trans-Hexadec-2-enoyl-CoA + H2O (R04738, EC 4.2.1.17). Catalysed by enoyl-CoA hydratase: GXN75_03345.
(3) (S)-3-Hydroxyhexadecanoyl-CoA <=> 3-Oxopalmitoyl-CoA. (S)-3-Hydroxyhexadecanoyl-CoA + NAD+ <=> 3-Oxopalmitoyl-CoA + NADH + H+ (R04737, EC 1.1.1.35). Catalysed by 3-hydroxyacyl-CoA dehydrogenase: GXN75_15570.
(4) 3-Oxopalmitoyl-CoA <=> Tetradecanoyl-CoA + Acetyl-CoA. Tetradecanoyl-CoA + Acetyl-CoA <=> CoA + 3-Oxopalmitoyl-CoA (R03991, EC 2.3.1.16). Catalysed by acetyl-CoA acyltransferase: GXN75_10285, GXN75_15565.
(5) Tetradecanoyl-CoA => trans-Tetradec-2-enoyl-CoA. Tetradecanoyl-CoA + FAD <=> trans-Tetradec-2-enoyl-CoA + FADH2 (R03990, EC 1.3.8.7). Catalysed by acyl-CoA dehydrogenase: GXN75_10300.
(6) trans-Tetradec-2-enoyl-CoA <=> (S)-3-Hydroxytetradecanoyl-CoA. (S)-3-Hydroxytetradecanoyl-CoA <=> trans-Tetradec-2-enoyl-CoA + H2O (R04740, EC 4.2.1.17). Catalysed by enoyl-CoA hydratase: GXN75_03345.
(7) (S)-3-Hydroxytetradecanoyl-CoA <=> 3-Oxotetradecanoyl-CoA. (S)-3-Hydroxytetradecanoyl-CoA + NAD+ <=> 3-Oxotetradecanoyl-CoA + NADH (R04739, EC 1.1.1.35). Catalysed by 3-hydroxyacyl-CoA dehydrogenase: GXN75_15570.
(8) 3-Oxotetradecanoyl-CoA <=> Lauroyl-CoA + Acetyl-CoA. Lauroyl-CoA + Acetyl-CoA <=> CoA + 3-Oxotetradecanoyl-CoA (R03858, EC 2.3.1.16). Catalysed by acetyl-CoA acyltransferase: GXN75_10285, GXN75_15565.
(9) Lauroyl-CoA => 2-trans-Dodecenoyl-CoA. Lauroyl-CoA + FAD <=> 2-trans-Dodecenoyl-CoA + FADH2 (R03857, EC 1.3.8.7). Catalysed by acyl-CoA dehydrogenase: GXN75_10300.
(10) 2-trans-Dodecenoyl-CoA <=> (S)-3-Hydroxydodecanoyl-CoA. (S)-3-Hydroxydodecanoyl-CoA <=> 2-trans-Dodecenoyl-CoA + H2O (R04170, EC 4.2.1.17). Catalysed by enoyl-CoA hydratase: GXN75_03345.
(11) (S)-3-Hydroxydodecanoyl-CoA <=> 3-Oxododecanoyl-CoA. (S)-3-Hydroxydodecanoyl-CoA + NAD+ <=> 3-Oxododecanoyl-CoA + NADH + H+ (R04741, EC 1.1.1.35). Catalysed by 3-hydroxyacyl-CoA dehydrogenase: GXN75_15570.
(12) 3-Oxododecanoyl-CoA <=> Decanoyl-CoA + Acetyl-CoA. Decanoyl-CoA + Acetyl-CoA <=> CoA + 3-Oxododecanoyl-CoA (R04742, EC 2.3.1.16). Catalysed by acetyl-CoA acyltransferase: GXN75_10285, GXN75_15565.
(13) Decanoyl-CoA => trans-Dec-2-enoyl-CoA. Decanoyl-CoA + FAD <=> trans-Dec-2-enoyl-CoA + FADH2 (R04754, EC 1.3.8.7). Catalysed by acyl-CoA dehydrogenase: GXN75_10300.
(14) trans-Dec-2-enoyl-CoA <=> (S)-Hydroxydecanoyl-CoA. (S)-Hydroxydecanoyl-CoA <=> trans-Dec-2-enoyl-CoA + H2O (R04744, EC 4.2.1.17). Catalysed by enoyl-CoA hydratase: GXN75_03345.
(15) (S)-Hydroxydecanoyl-CoA <=> 3-Oxodecanoyl-CoA. (S)-Hydroxydecanoyl-CoA + NAD+ <=> 3-Oxodecanoyl-CoA + NADH + H+ (R04743, EC 1.1.1.35). Catalysed by 3-hydroxyacyl-CoA dehydrogenase: GXN75_15570.
(16) 3-Oxodecanoyl-CoA <=> Octanoyl-CoA + Acetyl-CoA. Octanoyl-CoA + Acetyl-CoA <=> CoA + 3-Oxodecanoyl-CoA (R03778, EC 2.3.1.16). Catalysed by acetyl-CoA acyltransferase: GXN75_10285, GXN75_15565.
(17) Octanoyl-CoA => trans-Oct-2-enoyl-CoA. Octanoyl-CoA + FAD <=> trans-Oct-2-enoyl-CoA + FADH2 (R03777, EC 1.3.8.7). Catalysed by acyl-CoA dehydrogenase: GXN75_10300.
(18) trans-Oct-2-enoyl-CoA <=> (S)-3-Hydroxyoctanoyl-CoA. (S)-3-Hydroxyoctanoyl-CoA <=> trans-Oct-2-enoyl-CoA + H2O (R04746, EC 4.2.1.17). Catalysed by enoyl-CoA hydratase: GXN75_03345.
(19) (S)-3-Hydroxyoctanoyl-CoA <=> 3-Oxooctanoyl-CoA. (S)-3-Hydroxyoctanoyl-CoA + NAD+ <=> 3-Oxooctanoyl-CoA + NADH + H+ (R04745, EC 1.1.1.35). Catalysed by 3-hydroxyacyl-CoA dehydrogenase: GXN75_15570.
(20) 3-Oxooctanoyl-CoA <=> Hexanoyl-CoA + Acetyl-CoA. Hexanoyl-CoA + Acetyl-CoA <=> CoA + 3-Oxooctanoyl-CoA (R04747, EC 2.3.1.16). Catalysed by acetyl-CoA acyltransferase: GXN75_10285, GXN75_15565.
(21) Hexanoyl-CoA => trans-Hex-2-enoyl-CoA. Hexanoyl-CoA + FAD <=> trans-Hex-2-enoyl-CoA + FADH2 (R04751, EC 1.3.8.1, 1.3.8.7). Catalysed by butyryl-CoA dehydrogenase: GXN75_17040; acyl-CoA dehydrogenase: GXN75_10300.
(22) trans-Hex-2-enoyl-CoA <=> (S)-Hydroxyhexanoyl-CoA. (S)-Hydroxyhexanoyl-CoA <=> trans-Hex-2-enoyl-CoA + H2O (R04749, EC 4.2.1.17). Catalysed by enoyl-CoA hydratase: GXN75_03345.
(23) (S)-Hydroxyhexanoyl-CoA <=> 3-Oxohexanoyl-CoA. (S)-Hydroxyhexanoyl-CoA + NAD+ <=> 3-Oxohexanoyl-CoA + NADH + H+ (R04748, EC 1.1.1.35). Catalysed by 3-hydroxyacyl-CoA dehydrogenase: GXN75_15570.
(24) 3-Oxohexanoyl-CoA <=> Butanoyl-CoA + Acetyl-CoA. Acetyl-CoA + Butanoyl-CoA <=> CoA + 3-Oxohexanoyl-CoA (R01177, EC 2.3.1.16, 2.3.1.9). Catalysed by acetyl-CoA C-acetyltransferase: GXN75_17055; acetyl-CoA acyltransferase: GXN75_10285, GXN75_15565.
(25) Butanoyl-CoA => Crotonoyl-CoA. Butanoyl-CoA + FAD <=> FADH2 + Crotonoyl-CoA (R01175, EC 1.3.8.1, 1.3.8.7). Catalysed by butyryl-CoA dehydrogenase: GXN75_17040; acyl-CoA dehydrogenase: GXN75_10300.
(26) Crotonoyl-CoA <=> (S)-3-Hydroxybutanoyl-CoA. (S)-3-Hydroxybutanoyl-CoA <=> Crotonoyl-CoA + H2O (R03026, EC 4.2.1.17). Catalysed by enoyl-CoA hydratase: GXN75_03345.
(27) (S)-3-Hydroxybutanoyl-CoA <=> Acetoacetyl-CoA. (S)-3-Hydroxybutanoyl-CoA + NAD+ <=> Acetoacetyl-CoA + NADH + H+ (R01975, EC 1.1.1.35). Catalysed by 3-hydroxyacyl-CoA dehydrogenase: GXN75_15570.
(28) Acetoacetyl-CoA <=> Acetyl-CoA. 2 Acetyl-CoA <=> CoA + Acetoacetyl-CoA (R00238, EC 2.3.1.16, 2.3.1.9). Catalysed by acetyl-CoA C-acetyltransferase: GXN75_17055; acetyl-CoA acyltransferase: GXN75_10285, GXN75_15565.

Further reactions:
Hexadecanoic acid <=> Palmitoyl-CoA. ATP + Hexadecanoic acid + CoA <=> AMP + Palmitoyl-CoA + Diphosphate (R01280, EC 6.2.1.3). Catalysed by long-chain-fatty-acid---CoA ligase: GXN75_06855, GXN75_07740.
Primary alcohol <=> Aldehyde. Primary alcohol + NAD+ <=> Aldehyde + NADH + H+ (R00623, EC 1.1.1.1). Catalysed by S-(hydroxymethyl)glutathione dehydrogenase / alcohol dehydrogenase: GXN75_04700.
Aldehyde <=> Fatty acid. Aldehyde + NAD+ + H2O <=> Fatty acid + NADH + H+ (R00631, EC 1.2.1.3). Catalysed by aldehyde dehydrogenase (NAD+): GXN75_05220.

Modules complete in this genome:
beta-Oxidation, acyl-CoA synthesis (M00086)
beta-Oxidation (M00087)
